Pathway: Starch and sucrose metabolism - Plantibacter sp. PA-3-X8
KEGG pathway plap00500
Organism: Plantibacter sp. PA-3-X8 (Prokaryotes > Bacteria > Actinomycetota > Plantibacter)
Projected from a reference pathway through KEGG orthologs, so not all of it need apply to this organism.
Only part of this genome's gene assignments is listed here.
Class: Metabolism > Carbohydrate metabolism

[Glycogen biosynthesis, glucose-1P => glycogen/starch (module M00854, complete in this genome)]
1) D-Glucose 1-phosphate => UDP-glucose. UTP + D-Glucose 1-phosphate <=> Diphosphate + UDP-glucose (R00289, EC 2.7.7.9). Catalysed by UTP--glucose-1-phosphate uridylyltransferase: galU (EAO79_10270).
2) UDP-glucose => Amylose. UDP-glucose + Amylose <=> UDP + Amylose (R00292, EC 2.4.1.11). Catalysed by glycogen synthase: EAO79_13650.
3) From the substrate of step 1: D-Glucose 1-phosphate => ADP-glucose. ATP + D-Glucose 1-phosphate <=> Diphosphate + ADP-glucose (R00948, EC 2.7.7.27). Catalysed by glucose-1-phosphate adenylyltransferase: EAO79_14245.
4) ADP-glucose => Amylose. Reaction R02421.
5) Amylose <=> Starch (R02110, EC 2.4.1.18). Catalysed by 1,4-alpha-glucan branching enzyme: glgB (EAO79_12200).

[Trehalose biosynthesis, D-glucose-1P => trehalose (module M00565, partly present)]
1) D-Glucose 1-phosphate => ADP-glucose. Reaction R00948 (EAO79_14245), as in step 3 of module M00854.
2) ADP-glucose => Amylose. Reaction R02421.
3) Amylose => Starch. Reaction R02110 (glgB), as in step 5 of module M00854.
4) Starch => Maltodextrin. Starch + n H2O <=> (n+1) Maltodextrin (R11261, EC 3.2.1.68). Catalysed by isoamylase: glgX (EAO79_00495).
5) Maltodextrin <=> 1-alpha-D-[(1->4)-alpha-D-Glucosyl](n-1)-alpha-D-glucopyranoside (R01824, EC 5.4.99.15). Catalysed by (1->4)-alpha-D-glucan 1-alpha-D-glucosylmutase: treY (EAO79_00490).
6) 1-alpha-D-[(1->4)-alpha-D-Glucosyl](n-1)-alpha-D-glucopyranoside => alpha,alpha-Trehalose. Reaction R11256.

[Glycogen degradation, glycogen => glucose-6P (module M00855, partly present)]
1) Starch => D-Glucose 1-phosphate. Starch + Orthophosphate <=> Amylose + D-Glucose 1-phosphate (R02111, EC 2.4.1.1). Catalysed by glycogen phosphorylase: EAO79_12210; glycogen debranching enzyme: glgX (EAO79_12220).
2) D-Glucose 1-phosphate <=> D-Glucose 6-phosphate (R08639, EC 5.4.2.2). Catalysed by phosphoglucomutase: EAO79_01905.

[Further reactions]
* D-Glucose => D-Glucose 6-phosphate. ATP + D-Glucose <=> ADP + D-Glucose 6-phosphate (R00299, EC 2.7.1.2). Catalysed by glucokinase: EAO79_06475, EAO79_12915; glucokinase: EAO79_01720, EAO79_09745, EAO79_14655.
* alpha,alpha-Trehalose => D-Glucose + beta-D-Glucose 1-phosphate. alpha,alpha-Trehalose + Orthophosphate <=> D-Glucose + beta-D-Glucose 1-phosphate (R02727, EC 2.4.1.64). Catalysed by alpha,alpha-trehalose phosphorylase: EAO79_16745.
* D-Glucose 6-phosphate <=> D-Fructose 6-phosphate (R00771, EC 5.3.1.9). Catalysed by glucose-6-phosphate isomerase: EAO79_14155.
* UDP-glucose + D-Glucose 6-phosphate => alpha,alpha'-Trehalose 6-phosphate. UDP-glucose + alpha-D-Glucose 6-phosphate <=> UDP + alpha,alpha'-Trehalose 6-phosphate (R02737, EC 2.4.1.15). Catalysed by trehalose 6-phosphate synthase: otsA (EAO79_11555).
* alpha,alpha'-Trehalose 6-phosphate => alpha,alpha-Trehalose. alpha,alpha'-Trehalose 6-phosphate + H2O <=> alpha,alpha-Trehalose + Orthophosphate (R02778, EC 3.1.3.12). Catalysed by trehalose 6-phosphate phosphatase: otsB (EAO79_11560).
* D-Glucose 1-phosphate + ADP-glucose => alpha-Maltose 1-phosphate. ADP-glucose + D-Glucose 1-phosphate <=> ADP + alpha-Maltose 1-phosphate (R11530, EC 2.4.1.342). Catalysed by alpha-maltose-1-phosphate synthase: glgA (EAO79_14250).
* alpha-Maltose 1-phosphate => Amylose. alpha-Maltose 1-phosphate + Amylose(n) <=> Orthophosphate + Amylose(n+2) (R09994, EC 2.4.99.16). Catalysed by starch synthase (maltosyl-transferring): EAO79_12205.
* Cellobiose => D-Glucose. Cellobiose + H2O <=> 2 D-Glucose (R00306, EC 3.2.1.21). Catalysed by beta-glucosidase: EAO79_03165, EAO79_03220, EAO79_04730, EAO79_06905, EAO79_07505, EAO79_17450, EAO79_17955; beta-glucosidase: EAO79_01925, EAO79_07345.
* Cellobiose => 6-Phospho-beta-D-glucosyl-(1,4)-D-glucose. Protein N(pi)-phospho-L-histidine + Cellobiose <=> Protein histidine + 6-Phospho-beta-D-glucosyl-(1,4)-D-glucose (R11172, EC 2.7.1.205). Catalysed by cellobiose PTS system EIIB component: EAO79_09775.
* Cellulose => Cellodextrin. Cellulose + H2O <=> Cellulose + Cellodextrin (R11307, EC 3.2.1.4). Catalysed by endoglucanase: EAO79_16055.
* Cellodextrin => Cellobiose + D-Glucose. Cellodextrin + (n-2) H2O <=> (n-2) D-Glucose + Cellobiose (R02887, EC 3.2.1.21). Catalysed by beta-glucosidase: EAO79_03165, EAO79_03220, EAO79_04730, EAO79_06905, EAO79_07505, EAO79_17450, EAO79_17955; beta-glucosidase: EAO79_01925, EAO79_07345.
* Cellodextrin <=> Cellobiose (R11308, EC 3.2.1.4). Catalysed by endoglucanase: EAO79_16055.
* Maltose => D-Glucose. Maltose + H2O <=> 2 D-Glucose (R00028, EC 3.2.1.20). Catalysed by alpha-glucosidase: EAO79_00480, EAO79_13145.
* Sucrose => D-Glucose + D-Fructose. Sucrose + H2O <=> D-Fructose + D-Glucose (R00801, EC 3.2.1.20, 3.2.1.26). Catalysed by alpha-glucosidase: EAO79_00480, EAO79_13145; beta-fructofuranosidase: EAO79_13155, EAO79_17575, EAO79_17695.
* D-Fructose => D-Fructose 6-phosphate. ATP + D-Fructose <=> ADP + D-Fructose 6-phosphate (R00760, EC 2.7.1.4). Catalysed by fructokinase: EAO79_17670.
* Sucrose 6-phosphate => D-Fructose + D-Glucose 6-phosphate. Sucrose 6-phosphate + H2O <=> D-Fructose + D-Glucose 6-phosphate (R03921, EC 3.2.1.26). Catalysed by beta-fructofuranosidase: EAO79_13155, EAO79_17575, EAO79_17695.
* beta-D-Glucoside => D-Glucose. beta-D-Glucoside + H2O <=> D-Glucose + ROH (R03527, EC 3.2.1.21). Catalysed by beta-glucosidase: EAO79_03165, EAO79_03220, EAO79_04730, EAO79_06905, EAO79_07505, EAO79_17450, EAO79_17955; beta-glucosidase: EAO79_01925, EAO79_07345.

[Modules complete in this genome]
* Glycogen biosynthesis, glucose-1P => glycogen/starch (M00854)
